Response to submergence

Organism: Triticum dicoccoides
Source: Plant Reactome R-TDI-9030860; GO: response to water (GO:0009415)

Inferred computationally, by protein orthology, from the curated rice pathway; names of forms and residue numbers follow that pathway's proteins.

Part of: Responses to stimuli: abiotic stimuli and stresses
Child pathways:
- Underwater shoot and internode elongation

Members (sub-pathways included) (2): LOC119330348, LOC119340188